Inorganic Ion Transport and Metabolism in Salisediminibacterium haloalkalitolerans 10nlg
Subsystem of EMBL GEMs Salisediminibacterium haloalkalitolerans 10nlg, a genome-scale metabolic model of Salisediminibacterium haloalkalitolerans 10nlg. It holds 17 reactions and 9 genes.
The model file names no subsystems; reactions are grouped by the subsystem or pathway that their identifiers have in BiGG, VMH, KEGG or MetaCyc, so a group may be only a fragment of its pathway.

- Calcium [cytosol] + Sodium [periplasm] ⇌ Sodium [cytosol] + Calcium [periplasm]. Calcium / sodium antiporter (1:1), encoded by WP_093073716.1.
- H+ [cytosol] + 2 Chloride [periplasm] → 2 Chloride [cytosol] + H+ [periplasm]. Chloride transport out via proton antiport (2:1) (periplasm), no gene assigned.
- ATP [cytosol] + Co2+ [cytosol] + H2O [cytosol] → ADP [cytosol] + H+ [cytosol] + Phosphate [cytosol] + Co2+ [periplasm]. Cobalt (Co+2) ABC transporter (periplasm), encoded by WP_093072494.1.
- ATP [cytosol] + Cu2+ [cytosol] + H2O [cytosol] → ADP [cytosol] + H+ [cytosol] + Phosphate [cytosol] + Cu2+ [periplasm]. Copper (Cu+2) ABC transporter (periplasm) (EC 3.6.3.4), encoded by WP_093072494.1.
- Reduced FMN + O2 + Sulfoacetate → FMN + Glyoxylate + H+ + H2O + Sulfite in the cytosol. FMNH2-dependent monooxygenase (sulfoacetate), no gene assigned.
- ATP [cytosol] + H2O [cytosol] + Fe3+ [periplasm] → ADP [cytosol] + Fe3+ [cytosol] + H+ [cytosol] + Phosphate [cytosol]. Iron (III) transport via ABC system (periplasm to cytoplasm) (EC 3.6.3.30), encoded by WP_093072506.1 and WP_093073842.1 and WP_093073844.1.
- ATP [cytosol] + H2O [cytosol] + Hg2+ [cytosol] → ADP [cytosol] + H+ [cytosol] + Phosphate [cytosol] + Hg2+ [periplasm]. Mercury (Hg+2) ABC transporter (periplasm), encoded by WP_093072494.1.
- H+ [periplasm] + Potassium [periplasm] → H+ [cytosol] + Potassium [cytosol]. Potassium transport in via proton symport (periplasm), encoded by WP_093072681.1.
- ATP [cytosol] + H2O [cytosol] + Molybdate [periplasm] → ADP [cytosol] + H+ [cytosol] + Molybdate [cytosol] + Phosphate [cytosol]. Molybdate transport via ABC system (periplasm) (EC 3.6.3.29), no gene assigned.
- Sodium [cytosol] + H+ [periplasm] → H+ [cytosol] + Sodium [periplasm]. Sodium transport out via proton antiport (cytoplasm to periplasm), encoded by WP_093073012.1 or WP_093073350.1.
- Ammonium [periplasm] ⇌ Ammonium [cytosol]. Ammonia reversible transport (periplasm), spontaneous (no gene).
- ATP [cytosol] + H2O [cytosol] + Nickel [cytosol] → ADP [cytosol] + H+ [cytosol] + Phosphate [cytosol] + Nickel [periplasm]. Nickle (Ni+2) ABC transporter (periplasm) (EC 3.6.3.24), encoded by WP_093072494.1.
- Nitrite [cytosol] + Nitrate [periplasm] → Nitrate [cytosol] + Nitrite [periplasm]. Nitrate transport in via nitrite antiport (periplasm), encoded by WP_093072309.1.
- H+ [periplasm] + Sulfate [periplasm] → H+ [cytosol] + Sulfate [cytosol]. Sulfate transport in via proton symport (periplasm to cytoplasm), no gene assigned.
- ATP [cytosol] + H2O [cytosol] + Zinc [cytosol] → ADP [cytosol] + H+ [cytosol] + Phosphate [cytosol] + Zinc [periplasm]. Zinc (Zn+2) ABC transporter, efflux (periplasm) (EC 3.6.3.5), encoded by WP_093072494.1.
- ATP [cytosol] + Cadmium [cytosol] + H2O [cytosol] → ADP [cytosol] + H+ [cytosol] + Phosphate [cytosol] + Cadmium [periplasm]. Cadmium (Cd+2) ABC transporter (periplasm) (EC 3.6.3.46), encoded by WP_093072494.1.
- Cadmium [periplasm] → Cadmium [cytosol]. Cadmium (+2) transport in via permease (no H+), no gene assigned.